Protein lipoylation via exogenous pathway in Bacillus thermotolerans

Class: Protein modification. Proteins placed by automatic annotation (unreviewed entries).

Sub-pathway: protein N(6)-(lipoyl)lysine from lipoate
Step 1 of 2: lipoate--protein ligase (EC 6.3.1.20). Genes: QY95_01412 (A0A0F5HU21)
  L-lysyl-[lipoyl-carrier protein] + (R)-lipoate + ATP = N(6)-[(R)-lipoyl]-L-lysyl-[lipoyl-carrier protein] + AMP + diphosphate + H(+) [RHEA:49288]
